Pathway: Quorum sensing - Alteromonas stellipolaris R10SW13
KEGG pathway aaw02024
Organism: Alteromonas stellipolaris R10SW13 (Prokaryotes > Bacteria > other Gammaproteobacteria > Alteromonas)
The steps and any description are KEGG's general ones. This genome's genes are matched to them by orthology.
Class: Cellular Processes > Cellular community - prokaryotes

Quorum sensing (QS) is a regulatory system that allows bacteria to share information about cell density and adjust gene expression accordingly. All QS bacteria produce and release chemical signal molecules called autoinducers (AIs) that increase in concentration as a function of cell density. The most commonly studied AIs belong to one of the following three categories: acylated homoserine lactones, also referred to as AI-1, used by Gram-negative bacteria; peptide signals, used by Gram-positive bacteria; and AI-2, used by both Gram-negative and Gram-positive bacteria. QS can be divided into at least 4 steps: production of AIs by the bacterial cell; release of AIs, either actively or passively, into the surrounding environment; recognition of AIs by specific receptors; and leading to changes in gene regulation once they exceed a threshold concentration. The processes controlled by QS include virulence, competence, conjugation, antibiotic production, motility, sporulation, and biofilm formation.

## Interactions and regulation (reference wiring, genes placed by orthology)
* AVL56_09000 [glrK] activates AVL56_08990 [glrR] by phosphorylation.
* AVL56_12600 [crp]/AVL56_16880 [crp] induces expression of AVL56_18280 [zur].

## Genes
* AVL56_18225: RNA chaperone Hfq [K03666]
* AVL56_08185: anthranilate synthase [K01657; EC 4.1.3.27]
* AVL56_08190: anthranilate synthase subunit II [K01658; EC 4.1.3.27]
* AVL56_04705: rhamnosyl transferase [K12990; EC 2.4.1.-]
* AVL56_08355: phospho-2-dehydro-3-deoxyheptonate aldolase [K01626; EC 2.5.1.54]
* AVL56_09055: phospho-2-dehydro-3-deoxyheptonate aldolase [K01626; EC 2.5.1.54]
* AVL56_09000: ATPase [K07711; EC 2.7.13.3]
* AVL56_08990: response regulator GlrR [K07715]
* AVL56_17810: glutamate decarboxylase [K01580; EC 4.1.1.15]
* AVL56_16030: signal peptide prediction [K02055]
* AVL56_03995: ABC transporter substrate-binding protein [K01999]
* AVL56_03615: long-chain fatty acid--CoA ligase [K01897; EC 6.2.1.3]
* AVL56_11765: AMP-dependent synthetase [K01897; EC 6.2.1.3]
* AVL56_12805: long-chain fatty acid--CoA ligase [K01897; EC 6.2.1.3]
* AVL56_12600: cyclic nucleotide-binding protein [K10914]
* AVL56_16880: transcriptional regulator [K10914]
* AVL56_18280: XRE family transcriptional regulator [K09823]
* AVL56_01010: GTP cyclohydrolase [K01497; EC 3.5.4.25]
* ribD (AVL56_13255): bifunctional diaminohydroxyphosphoribosylaminopyrimidine deaminase/5-amino-6-(5-phosphoribosylamino)uracil reductase [K11752; EC 3.5.4.26, 1.1.1.193]
* AVL56_12400: hypothetical protein [K09936]
* AVL56_02825: RND transporter [K18139]
* AVL56_19885: membrane protein insertase YidC [K03217]
* AVL56_17455: peptidase S8 [K14645; EC 3.4.21.-]
* AVL56_03970: preprotein translocase subunit SecD [K12257]
* AVL56_18005: preprotein translocase subunit SecE [K03073]
* AVL56_06385: preprotein translocase subunit SecG [K03075]
* secY (AVL56_17390): preprotein translocase subunit SecY [K03076]
* yajC (AVL56_13790): preprotein translocase subunit YajC [K03210]
* secA (AVL56_15245): preprotein translocase subunit SecA [K03070; EC 7.4.2.8]
* AVL56_17745: hypothetical protein [K03110]
* AVL56_02165: preprotein translocase subunit SecB [K03071]
* AVL56_09155: signal recognition particle [K03106; EC 3.6.5.4]
* AVL56_16415: hypothetical protein [K08777; EC 3.4.24.-]
